AGORA2 Clostridium butyricum DKU 01: Methane metabolism
Organism: Clostridium butyricum DKU 01
5 reactions and 6 genes.

1. Coenzyme B:coenzyme M:methanophenazine oxidoreductase (COBCOMOX), EC 1.8.98.1
   CoM-S-S-CoB + Dihydromethanophenazine <=> Coenzyme B + Coenzyme M + Methanophenazine  (cytosol)
   Genes: WP_035777939.1

2. alpha,beta-Dihydroxyethyl-TPP:formaldehyde glycolaldehydetransferase (FALDGAT)
   alpha,beta-Dihydroxyethyl-ThDP + formaldehyde <=> glycerone + proton + Thiamine diphosphate  (cytosol)
   Genes: WP_003426280.1 or WP_003424010.1

3. D-Xylulose-5-phosphate:formaldehyde glycolaldehydetransferase (X5PGAT)
   formaldehyde + D-xylulose 5-phosphate(2-) <=> glycerone + Glyceraldehyde 3-phosphate  (cytosol)
   Genes: WP_003426280.1 or WP_003424010.1

4. 5,10-Methylenetetrahydromethanopterin: NADP+ Oxidoreductase (MTHMOR)
   5,10-Methylenetetrahydromethanopterin + Nicotinamide adenine dinucleotide phosphate <=> 5,10-Methenyl-5,6,7,8-tetrahydromethanopterin + Nicotinamide adenine dinucleotide phosphate - reduced  (cytosol)
   Genes: FF104_RS05800

5. Sulfopyruvate decarboxylase (SPYRD)
   3-Sulfopyruvate => Carbon dioxide + Sulfoacetaldehyde  (cytosol)
   Genes: CBDKU1_RS11030 or WP_003428942.1

Genes: WP_035777939.1, WP_003426280.1, WP_003424010.1, FF104_RS05800, CBDKU1_RS11030, WP_003428942.1